Organism: Homo sapiens

Components:
SUV39H1 (Histone-lysine N-methyltransferase SUV39H1, UniProt O43463)
MAGEC1 (Melanoma-associated antigen C1, UniProt O60732)
CBX5 (Chromobox protein homolog 5, UniProt P45973)
CBX1 (Chromobox protein homolog 1, UniProt P83916)
CBX3 (Chromobox protein homolog 3, UniProt Q13185)
ZMYM4 (Zinc finger MYM-type protein 4, UniProt Q5VZL5)
ZNF776 (Zinc finger protein 776, UniProt Q68DI1)
ADNP2 (Activity-dependent neuroprotector homeobox protein 2, UniProt Q6IQ32)
POGZ (Pogo transposable element with ZNF domain, UniProt Q7Z3K3)
ZNF280C (Zinc finger protein 280C, UniProt Q8ND82)
ZNF428 (Zinc finger protein 428, UniProt Q96B54)
CHAMP1 (Chromosome alignment-maintaining phosphoprotein 1, UniProt Q96JM3)
ADNP (Activity-dependent neuroprotector homeobox protein, UniProt Q9H2P0)
SUV39H2 (Histone-lysine N-methyltransferase SUV39H2, UniProt Q9H5I1)
ZNF581 (Zinc finger protein 581, UniProt Q9P0T4)
MAD2L2 (Mitotic spindle assembly checkpoint protein MAD2B, UniProt Q9UI95)

hu.MAP: huMAP3_09963.1
Evidence: machine learning method evidence used in automatic assertion (ECO:0008004)

Complex: Predicted complex ADNP-ADNP2-CBX1-CBX3 and others
Complex Portal accession: CPX-24495